Urea degradation in Zingiber officinale

Class: Nitrogen metabolism. Proteins placed by automatic annotation (unreviewed entries).

Sub-pathway: CO(2) and NH(3) from urea (urease route)
Step 1 of 1: urease (EC 3.5.1.5). Genes: ZIOFF_036982 (A0A8J5GRB8)
  urea + 2 H2O + H(+) = hydrogencarbonate + 2 NH4(+) [RHEA:20557]
